Mureine biosynthesis in Synechococcus elongatus PCC 7942 FACHB-805

Genome GCF_000012525.1 (Cyanobacteriota); 11 of 11 orthologous groups present.

- MurA, UDP-N-acetylglucosamine enolpyruvyl transferase (COG0766; EC 2.5.1.7): SYNPCC7942_RS03670 (WP_199290765.1, 435 aa)
  phosphoenolpyruvate + UDP-N-acetyl-alpha-D-glucosamine = UDP-N-acetyl-3-O-(1-carboxyvinyl)-alpha-D-glucosamine + phosphate
- MurB, UDP-N-acetylmuramate dehydrogenase (COG0812; 1.3.1.98): SYNPCC7942_RS08855 (WP_011244661.1, 301 aa)
  UDP-N-acetyl-alpha-D-muramate + NADP(+) = UDP-N-acetyl-3-O-(1-carboxyvinyl)-alpha-D-glucosamine + NADPH + H(+)
- MurC, UDP-N-acetylmuramate-alanine ligase (COG0773; EC 6.3.2.8): SYNPCC7942_RS08860 (WP_011244660.1, 478 aa)
  UDP-N-acetyl-alpha-D-muramate + L-alanine + ATP = UDP-N-acetyl-alpha-D-muramoyl-L-alanine + ADP + phosphate + H(+)
- MurD, UDP-N-acetylmuramoylalanine-D-glutamate ligase (COG0771; EC 6.3.2.9): SYNPCC7942_RS08500 (WP_011244732.1, 463 aa)
  UDP-N-acetyl-alpha-D-muramoyl-L-alanine + D-glutamate + ATP = UDP-N-acetyl-alpha-D-muramoyl-L-alanyl-D-glutamate + ADP + phosphate + H(+)
- MurE, UDP-N-acetylmuramyl tripeptide synthase (COG0769; EC 6.3.2.13): SYNPCC7942_RS07585 (WP_011378051.1, 497 aa)
  UDP-N-acetyl-alpha-D-muramoyl-L-alanyl-D-glutamate + meso-2,6-diaminopimelate + ATP = UDP-N-acetyl-alpha-D-muramoyl-L-alanyl-gamma-D-glutamyl-meso-2,6-diaminopimelate + ADP + phosphate + H(+)
- MurF, UDP-N-acetylmuramyl pentapeptide synthase (COG0770; EC 6.3.2.10): SYNPCC7942_RS09340 (WP_011378214.1, 455 aa)
  UDP-N-acetyl-alpha-D-muramoyl-L-alanyl-gamma-D-glutamyl-L-lysine + D-alanyl-D-alanine + ATP = UDP-N-acetyl-alpha-D-muramoyl-L-alanyl-gamma-D-glutamyl-L-lysyl-D-alanyl-D-alanine + ADP + phosphate + H(+)
- Rfe, UDP-N-acetylmuramyl pentapeptide phosphotransferase/UDP-N-acetylglucosamine-1-phosphate transferase (COG0472; EC 2.7.8.13): SYNPCC7942_RS00770 (WP_011243665.1, 368 aa), SYNPCC7942_RS01430 (WP_011243544.1, 357 aa)
  UDP-N-acetyl-alpha-D-muramoyl-L-alanyl-gamma-D-glutamyl-L-lysyl-D-alanyl-D-alanine + di-trans,octa-cis-undecaprenyl phosphate = Mur2Ac(oyl-L-Ala-gamma-D-Glu-L-Lys-D-Ala-D-Ala)-di-trans,octa-cis-undecaprenyl diphosphate + UMP
- MurG, UDP-N-acetylglucosamine:LPS N-acetylglucosamine transferase (COG0707; EC 2.4.1.227): SYNPCC7942_RS11755 (WP_011378403.1, 357 aa)
  Mur2Ac(oyl-L-Ala-gamma-D-Glu-L-Lys-D-Ala-D-Ala)-di-trans,octa-cis-undecaprenyl diphosphate + UDP-N-acetyl-alpha-D-glucosamine = beta-D-GlcNAc-(1->4)-Mur2Ac(oyl-L-Ala-gamma-D-Glu-L-Lys-D-Ala-D-Ala)-di-trans,octa-cis-undecaprenyl diphosphate + UDP + H(+)
- MurI, Glutamate racemase (COG0796; EC 5.1.1.3): SYNPCC7942_RS11995 (WP_011244052.1, 289 aa)
  L-glutamate = D-glutamate
- DdlA, D-alanine-D-alanine ligase (COG1181; EC 6.3.2.4): SYNPCC7942_RS12070 (WP_011244040.1, 347 aa)
  2 D-alanine + ATP = D-alanyl-D-alanine + ADP + phosphate + H(+)
- Alr, Alanine racemase (COG0787; EC 5.1.1.1): SYNPCC7942_RS11185 (WP_011378364.1, 406 aa)
  L-alanine = D-alanine
